Path2Models BMID000000140835: Monoterpenoid biosynthesis
Organism: Zea mays
1 reaction and 1 gene.
The model assigns no subsystems; reactions are grouped by the KEGG pathway of their KEGG reaction, so a group may be only a fragment of its pathway. Arrows are two-way because the pipeline did not curate directions.

1. geranyl-diphosphate diphosphate-lyase [(3S)-linalool-forming] (MNXR57240_i), EC 4.2.3.-, 4.2.3.25
   Geranyl diphosphate + H2O <-> diphosphate(3-) + (S)-linalool  (intracellular)
   Genes: LOC732758